# D-Amino acid metabolism - Petrotoga mobilis
KEGG pathway pmo00470
Organism: Petrotoga mobilis (Prokaryotes > Bacteria > Thermotogota > Petrotoga)
The steps and any description are KEGG's general ones. This genome's genes are matched to them by orthology.
Class: Metabolism > Metabolism of other amino acids

## Reactions
- D-Ornithine <=> (2R,4S)-2,4-Diaminopentanoate (R02461, EC 5.4.3.5). Catalysed by D-ornithine 4,5-aminomutase subunit beta: Pmob_1170; D-ornithine 4,5-aminomutase subunit alpha: Pmob_1169.
- (2R,4S)-2,4-Diaminopentanoate <=> 2-Amino-4-oxopentanoic acid. (2R,4S)-2,4-Diaminopentanoate + H2O + NAD+ <=> 2-Amino-4-oxopentanoic acid + Ammonia + NADH + H+ (R04200, EC 1.4.1.12, 1.4.1.26). Catalysed by 2,4-diaminopentanoate dehydrogenase: Pmob_1166.
- (2R,4S)-2,4-Diaminopentanoate <=> 2-Amino-4-oxopentanoic acid. (2R,4S)-2,4-Diaminopentanoate + NADP+ + H2O <=> 2-Amino-4-oxopentanoic acid + NADPH + Ammonia + H+ (R04201, EC 1.4.1.12). Catalysed by 2,4-diaminopentanoate dehydrogenase: Pmob_1166.
- L-Alanine <=> D-Alanine (R00401, EC 5.1.1.1). Catalysed by alanine racemase: Pmob_1646.
- D-Alanine => D-Alanyl-D-alanine. ATP + 2 D-Alanine <=> ADP + Orthophosphate + D-Alanyl-D-alanine (R01150, EC 6.3.2.4). Catalysed by D-alanine-D-alanine ligase: Pmob_1643.
- L-Aspartate <=> D-Aspartate (R00491, EC 5.1.1.13). Catalysed by aspartate racemase: Pmob_1573.
- D-Glutamine => D-Glutamate. D-Glutamine + H2O <=> D-Glutamate + Ammonia (R01579, EC 3.5.1.2). Catalysed by phosphoribosylformylglycinamidine synthase subunit PurQ / glutaminase: Pmob_1958.
- D-Glutamate => UDP-N-acetylmuramoyl-L-alanyl-D-glutamate. ATP + UDP-N-acetylmuramoyl-L-alanine + D-Glutamate <=> ADP + Orthophosphate + UDP-N-acetylmuramoyl-L-alanyl-D-glutamate (R02783, EC 6.3.2.9). Catalysed by UDP-N-acetylmuramoylalanine--D-glutamate ligase: Pmob_1819.
- N-Acetyl-D-glutamate <=> N-Acetyl-L-glutamate (R13097, EC 5.1.1.25). Catalysed by L-Ala-D/L-Glu epimerase / N-acetyl-D-glutamate racemase: Pmob_0963, Pmob_1346.
- L-Glutamate <=> D-Glutamate (R00260, EC 5.1.1.3). Catalysed by glutamate racemase: Pmob_0153.
- L-Ornithine <=> D-Ornithine (R00672, EC 5.1.1.12). Catalysed by ornithine racemase: Pmob_0971.
- D-Proline => 5-Aminopentanoate. 5-Aminopentanoate <=> D-Proline (R02825, EC 1.4.1.12). Catalysed by 2,4-diaminopentanoate dehydrogenase: Pmob_1166.
- meso-2,6-Diaminoheptanedioate => L-Lysine. meso-2,6-Diaminoheptanedioate <=> L-Lysine + CO2 (R00451, EC 4.1.1.20). Catalysed by diaminopimelate decarboxylase: Pmob_1225, Pmob_0477.
- D-Lysine <=> (2R,5S)-2,5-Diaminohexanoate (R02852, EC 5.4.3.3). Catalysed by beta-lysine 5,6-aminomutase alpha subunit: Pmob_1084; beta-lysine 5,6-aminomutase beta subunit: Pmob_1085.
- (2R,5S)-2,5-Diaminohexanoate => 2-Amino-5-oxohexanoate. (2R,5S)-2,5-Diaminohexanoate + H2O + NAD+ <=> 2-Amino-5-oxohexanoate + Ammonia + NADH + H+ (R04687, EC 1.4.1.12). Catalysed by 2,4-diaminopentanoate dehydrogenase: Pmob_1166.
- (2R,5S)-2,5-Diaminohexanoate => 2-Amino-5-oxohexanoate. (2R,5S)-2,5-Diaminohexanoate + H2O + NADP+ <=> 2-Amino-5-oxohexanoate + Ammonia + NADPH + H+ (R04688, EC 1.4.1.12). Catalysed by 2,4-diaminopentanoate dehydrogenase: Pmob_1166.
